One subsystem of AGORA2 Aerococcus viridans LL1, a genome-scale metabolic model of Aerococcus viridans LL1, version 2.01: 7 reactions and 12 genes.

- N2-Acetyl-L-aminoadipyl-delta-phosphate + NADPH → N2-Acetyl-L-aminoadipate semialdehyde + NADP+ + phosphate in the cytosol. Lysine biosynthesis AAA pathway 2/AcetylCoA to Lysine, encoded by Y15_RS0102130 or WP_016896742.1.
- 2-Oxoglutarate + N6-Acetyl-LL-2,6-diaminoheptanedioate ⇌ N Acetyl L 2 amino 6 oxopimelate + L-glutamate in the cytosol. Acetyl-L,L-diaminopimelate aminotransferase (EC 2.6.1.-), encoded by 1175629.3.338.peg or 1175629.3.339.peg.
- H2O + Lysopine + NADP+ ⇌ H+ + L-lysine + NADPH + Pyruvate in the cytosol. N2-(D-1-carboxylethyl)-L-lysine:NADP+ oxidoreductase (L-lysine-forming), encoded by WP_016896597.1 or Y15_RS0101400.
- L-Aspartate 4-semialdehyde + Pyruvate ⇌ 4-hydroxy-tetrahydrodipicolinate + H2O + H+ in the cytosol. 4-hydroxy-tetrahydrodipicolinate synthase, encoded by 1175629.3.115.peg or 1175629.3.388.peg.
- 4-hydroxy-tetrahydrodipicolinate + H+ + NADH ⇌ H2O + NAD+ + 2,3,4,5-Tetrahydrodipicolinate in the cytosol. 4-hydroxy-tetrahydrodipicolinate reductase, encoded by 1175629.3.1282.peg.
- meso-2,6-Diaminoheptanedioate + H+ → CO2 + L-lysine in the cytosol. diaminopimelate decarboxylase (EC 4.1.1.20), encoded by Y15_RS0100520 or WP_016896440.1.
- L-2-Amino-6-oxopimelate → H2O + H+ + 2,3,4,5-Tetrahydrodipicolinate in the cytosol. L-2-Amino-6-oxopimelate conversion to 2,3,4,5-Tetrahydrodipicolinate (spontaneous), encoded by 1175629.3.166_12.peg.

Genes: 1175629.3.1282.peg, 1175629.3.115.peg, 1175629.3.388.peg, Y15_RS0102130, WP_016896742.1, 1175629.3.338.peg, 1175629.3.339.peg, WP_016896597.1, Y15_RS0101400, Y15_RS0100520, WP_016896440.1, 1175629.3.166_12.peg

Subsystem: Lysine metabolism